Amino acids and related molecules in Carboxydocella sporoproducens DSM 16521
Subsystem of EMBL GEMs Carboxydocella sporoproducens DSM 16521, a genome-scale metabolic model of Carboxydocella sporoproducens DSM 16521. It holds 11 reactions and 9 genes.
The model file names no subsystems; reactions are grouped by the subsystem or pathway that their identifiers have in BiGG, VMH, KEGG or MetaCyc, so a group may be only a fragment of its pathway.

1. Dihydroxy acid dehydratase  2 3 dihydroxy 3 methylpentanoate (DHAD3)
   (R)-2,3-Dihydroxy-3-methylpentanoate -> H2O + R 2 Oxo 3 methylpentanoate  (cytosol)

2. Isoleucine dehydrogenase (ILEDHr), EC 1.4.1.20, 1.4.1.9
   H2O + L-Isoleucine + NAD+ <-> H+ + NADH + Ammonium + R 2 Oxo 3 methylpentanoate  (cytosol)
   Genes: WP_078665071.1

3. Imidazole glycerol 3 phosphate synthase (IG3PS_1), EC 2.4.2.-, 4.1.3.-, 4.3.2.
   L-Glutamine + 5-[(5-phospho-1-deoxyribulos-1-ylamino)methylideneamino]-1-(5-phosphoribosyl)imidazole-4-carboxamide -> 5-Amino-1-(5-Phospho-D-ribosyl)imidazole-4-carboxamide + D-erythro-1-(Imidazol-4-yl)glycerol 3-phosphate + L-Glutamate + 2 H+  (cytosol)
   Genes: WP_078665988.1

4. Histidinol phosphate transaminase (HSTPTr), EC 2.6.1.9
   L-Glutamate + 3-(Imidazol-4-yl)-2-oxopropyl phosphate -> 2-Oxoglutarate + H+ + L-Histidinol phosphate  (cytosol)
   Genes: WP_078665992.1 or WP_078666266.1

5. Ornithine transacetylase (ORNTAC_1), EC 2.3.1.35
   N2-Acetyl-L-ornithine + L-Glutamate <-> N-Acetyl-L-glutamate + L Ornithine  (cytosol)
   Genes: WP_078665934.1

6. Ornithine carbamoyltransferase (OCBT_1), EC 2.1.3.3
   Carbamoyl phosphate + L Ornithine <-> L-Citrulline + H+ + Phosphate  (cytosol)
   Genes: WP_078665944.1

7. Methylmalonate semialdehyde dehydrogenase  acylating (MMSDHir)
   CoA + NAD+ + S Methylmalonate semialdehyde -> CO2 + NADH + Propanoyl-CoA  (cytosol)

8. Phosphoribosyl AMP cyclohydrolase (PRAMPC_1), EC 3.5.4.19
   H+ + H2O + 1-(5-Phosphoribosyl)-AMP -> 1-(5-Phosphoribosyl)-5-[(5-phosphoribosylamino)methylideneamino]imidazole-4-carboxamide  (cytosol)
   Genes: WP_078665989.1

9. O succinylhomoserine lyase  methanethiol (SHSL3), EC 4.2.99.9
   O-Succinyl-L-homoserine + Methanethiol -> H+ + L-Methionine + Succinate  (cytosol)

10. Tryptophanase  L cysteine (TRPAS1), EC 4.4.1.1, 4.4.1.28, 4.4.1.8
   L-Cysteine + H2O -> H+ + Hydrogen sulfide + Ammonium + Pyruvate  (cytosol)
   Genes: WP_078666658.1

11. 2 keto 4 methylthiobutyrate transamination (UNK5)
   L-Aspartate + 2-keto-4-methylthiobutyrate -> L-Methionine + Oxaloacetate  (cytosol)
   Genes: WP_078664841.1

Genes: WP_078665992.1, WP_078666266.1, WP_078665988.1, WP_078665071.1, WP_078665944.1, WP_078665934.1, WP_078665989.1, WP_078666658.1, WP_078664841.1